FMN biosynthesis in Donghicola eburneus

Class: Cofactor biosynthesis. Proteins placed by automatic annotation (unreviewed entries).

Sub-pathway: FMN from riboflavin (ATP route)
Step 1 of 1: riboflavin kinase (EC 2.7.1.26); FAD synthase (EC 2.7.7.2). Genes: ribF (KARMA_0990, A0A1M4MYD3)
  riboflavin + ATP = FMN + ADP + H(+) [RHEA:14357]
  FMN + ATP + H(+) = FAD + diphosphate [RHEA:17237]
